EMBL GEMs Spirulina major PCC 6313: Reactions with no subsystem
Organism: Spirulina major PCC 6313
10 reactions and 10 genes.

reaction | equation | compartment | EC | gene rule | PMID
ALAD_syn: L-alanine dehydrogenase | H+ + NADH + Ammonium + Pyruvate => L-Alanine + H2O + NAD+ | cytosol | 1.4.1.1 | WP_072620112.1 | -
Growth: Biomass reaction | 0.000215957 10-Formyltetrahydrofolate + 0.497466 L-Alanine + 0.000215957 S-Adenosyl-L-methionine + 0.286451 L-Arginine + 0.233442 L-Asparagine + 0.233442 L-Aspartate + 52.4155 ATP + 0.00504062 Calcium + 0.00504062 Chloride + 0.000557809 CoA + 9.68419e-05 Co2+ + 0.129292 CTP + 0.000686609 Cu2+ + 0.0886878 L-Cysteine + 0.0253397 DATP + 0.0261638 DCTP + 0.0261638 DGTP + 0.0253397 DTTP + 0.000215957 FAD + 0.00650293 Fe2+ + 0.00756142 Fe3+ + 0.254849 L-Glutamine + 0.254849 L-Glutamate + 0.59329 Glycine + 0.208303 GTP + 47.0666 H2O + 0.0917461 L-Histidine + 0.281354 L-Isoleucine + 0.189029 Potassium + 0.436303 L-Leucine + 0.332324 L-Lysine + 0.148832 L-Methionine + 0.00840103 Magnesium + 0.000215957 5,10-Methylenetetrahydrofolate + 0.000669178 Mn2+ + 9.68419e-05 Menaquinol 8 + 0.00177318 NAD+ + 0.000432883 NADP+ + 0.179414 L-Phenylalanine + 0.214074 L-Proline + 0.000215957 Pyridoxal 5'-phosphate + 0.000215957 Riboflavin + 0.208977 L-Serine + 0.004201 Sulfate + 0.000215957 5,6,7,8-Tetrahydrofolate + 0.000215957 Thiamine diphosphate + 0.245675 L-Threonine + 0.0550478 L-Tryptophan + 0.133541 L-Tyrosine + 0.0968419 Undecaprenyl-diphospho-N-acetylmuramoyl-(N-acetylglucosamine)-L-ala-D-glu-meso-2,6-diaminopimeloyl-D-ala-D-ala + 0.139553 UTP + 0.409798 L-Valine + 0.000330231 Zinc => 52.2462 ADP + 52.2462 H+ + 52.242 Phosphate + 0.749462 Diphosphate | cytosol | - | - | -
CYSTAi: Cysteine transaminase irreversible | L-Glutamate + Mercaptopyruvate => 2-Oxoglutarate + L-Cysteine | cytosol | 2.6.1.3 | - | -
CYSLY3: Cysteine lyase (nadph) | L-Cysteine + H+ + NADPH => L-Alanine + Hydrogen sulfide + NADP+ | cytosol | - | WP_072620261.1 | -
FTR: Ferredoxin thioredoxin reductase | 2 H+ + Oxidized thioredoxin + 2 Reduced ferredoxin => Reduced thioredoxin + 2 Oxidized ferredoxin | cytosol | 1.8.7.2 | WP_072620245.1 | -
GRXR: Glutaredoxin reductase | Glutaredoxin (oxidized) + 2 Reduced glutathione => Glutaredoxin (reduced) + Oxidized glutathione | cytosol | 1.8.4.2 | WP_072619777.1 or WP_072621003.1 or WP_072622682.1 | -
HHDDI_1: 2-hydroxyhepta-2,4-diene-1,7-dioate isomerase | 2-Hydroxyhepta-2-4-dienedioate <=> 2-Oxohept-3-ene-1,7-dioate | cytosol | - | - | -
KARA1i: Acetohydroxy acid isomeroreductase | (S)-2-Acetolactate + H+ + NADPH => (R)-2,3-Dihydroxy-3-methylbutanoate + NADP+ | cytosol | 1.1.1.86 | WP_072620508.1 | -
NCTPPRT: Nicotinate phosphoribosyltransferase | Nicotinate D-ribonucleotide + Diphosphate <=> H+ + Nicotinate + 5-Phospho-alpha-D-ribose 1-diphosphate | cytosol | - | WP_084669180.1 | -
NOX: NADH oxidase | H+ + NADH + O2 => Hydrogen peroxide + NAD+ | cytosol | 1.6.3.3 | WP_072622672.1 and WP_072623259.1 | -